AGORA2 Photobacterium damselae subsp damselae CIP 102761, a genome-scale metabolic model of Photobacterium damselae subsp damselae CIP 102761: subsystems with one or two reactions
Reactions are grouped by the subsystem they have in other AGORA2 strains.

Carbon fixation pathways in prokaryotes
- 3-hydroxypropanoyl-CoA(4-) ⇌ H2O + acryloyl-CoA(4-) in the cytoplasm. 3-Hydroxypropionyl-CoA hydro-lyase, encoded by VDA_RS13140 or VDA_RS16620 or VDA_RS07255 or VDA_RS08775.

Aminobenzoate degradation
- 4-nitrophenyl phosphate(2-) + H2O → H+ + phosphate + 4-Hydroxynitrobenzene, p-Nitrophenol in the cytoplasm. 4-Nitrophenyl phosphate phosphohydrolase (EC 3.1.3.1, 3.1.3.2, 3.1.3.41), encoded by VDA_RS16505.

Nucleotide sugar metabolism
- dTTP + D-Glucose 1-phosphate + H+ → dTDP-glucose(2-) + Diphosphate in the cytoplasm. Glucose-1-Phosphate Thymidylyltransferase (EC 2.7.7.24), encoded by VDA_RS02425.
- dTDP-glucose(2-) → dTDP-4-dehydro-6-deoxy-alpha-D-glucose(2-) + H2O in the cytoplasm. DTDPglucose 4, 6-Dehydratase (EC 4.2.1.46), encoded by VDA_RS13750 or VDA_RS02420.

tRNA Charging
- L-Glutamyl-tRNA(Glu) + H+ + NADPH → L-Glutamate 1-semialdehyde + NADP+ + tRNA (Glu) in the cytoplasm. glutamyl-tRNA reductase (EC 1.2.1.70), encoded by VDA_RS01935.
- ATP + L-glutamate + tRNA (Glu) → AMP + L-Glutamyl-tRNA(Glu) + Diphosphate in the cytoplasm. Glutamyl-tRNA synthetase (EC 6.1.1.17), encoded by VDA_RS09160.

Miscellaneous
- CO2 + H2O ⇌ H+ + Bicarbonate in the cytoplasm. Carboxylic Acid Dissociation (EC 4.2.1.1), encoded by VDA_RS00205 or VDA_RS11815.

Biosynthesis of siderophore group nonribosomal peptides
- H2O + Isochorismate → 2,3-Dihydro-2,3-dihydroxybenzoate + Pyruvate in the cytoplasm. isochorismatase (EC 3.3.2.1), encoded by VDA_RS06850.

Squalene and cholesterol synthesis
- Isopentenyl diphosphate ⇌ Dimethylallyl diphosphate in the cytoplasm. Isopentenyl-Diphosphate D-Isomerase (EC 5.3.3.2), encoded by VDA_RS17425 or VDA_RS11060.

Benzoate degradation
- 5-Oxo-4,5-dihydrofuran-2-acetate + H2O → 3-Oxoadipate + H+ in the cytoplasm. 3-oxoadipate enol-lactone hydrolase (EC 3.1.1.24), encoded by VDA_RS16680.

Oxidative phosphorylation
- H2O + Diphosphate → H+ + 2 phosphate in the cytoplasm. Inorganic Diphosphatase (EC 3.6.1.1), encoded by VDA_RS06495 or VDA_RS11400.

Lipoate metabolism
- ATP + Lipoate ⇌ lipoyl-AMP(1-) + Diphosphate in the cytoplasm. RE1944 (EC 2.3.1.65), encoded by VDA_RS18635.

Selenoamino acid metabolism
- ATP + H2O + Selenide → AMP + phosphate + Selenophosphate in the cytoplasm. Selenophosphate Synthase (EC 2.7.9.3), encoded by VDA_RS02805.

Others
- H2O + Peptide-L-methionine + Oxidized thioredoxin ⇌ Peptide-L-methionine (R)-S-oxide + Reduced thioredoxin in the cytoplasm. Peptide-methionine thioredoxin-disulfide S-oxidoreductase, encoded by VDA_RS02770.